Pathway: Glutathione metabolism - Pyrenophora teres
KEGG pathway pte00480
Organism: Pyrenophora teres (Eukaryotes > Fungi > Ascomycetes > Dothideomycetes)
The steps and any description are KEGG's general ones. This genome's genes are matched to them by orthology.
Class: Metabolism > Metabolism of other amino acids

Glutathione biosynthesis, glutamate => glutathione (module M00118, complete in this genome):
(1) L-Glutamate => gamma-L-Glutamyl-L-cysteine. ATP + L-Glutamate + L-Cysteine <=> ADP + Orthophosphate + gamma-L-Glutamyl-L-cysteine (R00894, EC 6.3.2.2). Catalysed by glutamate---cysteine ligase catalytic subunit: PTT_12856; glutamate---cysteine ligase regulatory subunit: PTT_13475.
(2) gamma-L-Glutamyl-L-cysteine => Glutathione. ATP + gamma-L-Glutamyl-L-cysteine + Glycine <=> ADP + Orthophosphate + Glutathione (R00497, EC 6.3.2.3). Catalysed by glutathione synthase: PTT_15439.

Further reactions:
5-Oxoproline => L-Glutamate. ATP + 5-Oxoproline + 2 H2O <=> ADP + Orthophosphate + L-Glutamate (R00251, EC 3.5.2.9). Catalysed by 5-oxoprolinase (ATP-hydrolysing): PTT_14671.
NADPH + Glutathione disulfide => NADP+ + Glutathione. 2 Glutathione + NADP+ <=> Glutathione disulfide + NADPH + H+ (R00115, EC 1.8.1.7). Catalysed by glutathione reductase (NADPH): PTT_18363.
Glutathione => Cys-Gly + L-Glutamate. Glutathione + H2O <=> Cys-Gly + L-Glutamate (R00494, EC 3.4.19.13). Catalysed by gamma-glutamyltranspeptidase / glutathione hydrolase: PTT_09621, PTT_17142.
Cys-Gly => Glycine + L-Cysteine. Cys-Gly + H2O <=> L-Cysteine + Glycine (R00899, EC 3.4.13.-). Catalysed by Cys-Gly metallodipeptidase DUG1: PTT_07197.
Glutathione + L-Amino acid => (5-L-Glutamyl)-L-amino acid + Cys-Gly. Glutathione + L-Amino acid <=> Cys-Gly + (5-L-Glutamyl)-L-amino acid (R01262, EC 2.3.2.2). Catalysed by gamma-glutamyltranspeptidase / glutathione hydrolase: PTT_09621, PTT_17142.
RX + Glutathione => R-S-Glutathione. RX + Glutathione <=> Halide + R-S-Glutathione (R03522, EC 2.5.1.18). Catalysed by glutathione S-transferase: PTT_11368, PTT_11730, PTT_12091, PTT_15083, PTT_16232, PTT_17206, PTT_20342, PTT_20370; glutathione dehydrogenase/transferase: PTT_03996, PTT_13161, PTT_14020.
R-S-Glutathione => R-S-Cysteinylglycine + L-Glutamate. R-S-Glutathione + H2O <=> R-S-Cysteinylglycine + L-Glutamate (R03916, EC 2.3.2.2). Catalysed by gamma-glutamyltranspeptidase / glutathione hydrolase: PTT_09621, PTT_17142.
R-S-Cysteinylglycine => S-Substituted L-cysteine + Glycine. R-S-Cysteinylglycine + H2O <=> S-Substituted L-cysteine + Glycine (R04951, EC 3.4.13.-). Catalysed by Cys-Gly metallodipeptidase DUG1: PTT_07197.
Glutathione => Glutathione disulfide. 2 Glutathione + ROOH <=> Glutathione disulfide + H2O + ROH (R12578, EC 1.11.1.27). Catalysed by glutaredoxin/glutathione-dependent peroxiredoxin: PTT_12340, PTT_15347.
Tryparedoxin => Tryparedoxin disulfide. 2'-Deoxyribonucleoside diphosphate + Tryparedoxin disulfide + H2O <=> Ribonucleoside diphosphate + Tryparedoxin (R08363, EC 1.17.4.1). Catalysed by ribonucleoside-diphosphate reductase subunit M1: PTT_14367; ribonucleoside-diphosphate reductase subunit M2: PTT_10664.
Trypanothione => Trypanothione disulfide. 2'-Deoxyribonucleoside diphosphate + Trypanothione disulfide + H2O <=> Ribonucleoside diphosphate + Trypanothione (R08364, EC 1.17.4.1). Catalysed by ribonucleoside-diphosphate reductase subunit M1: PTT_14367; ribonucleoside-diphosphate reductase subunit M2: PTT_10664.
NADP+ => NADPH. Isocitrate + NADP+ <=> 2-Oxoglutarate + CO2 + NADPH + H+ (R00267, EC 1.1.1.42). Catalysed by isocitrate dehydrogenase: PTT_07502.
NADP+ => NADPH. 6-Phospho-D-gluconate + NADP+ <=> D-Ribulose 5-phosphate + CO2 + NADPH + H+ (R01528, EC 1.1.1.44). Catalysed by 6-phosphogluconate dehydrogenase: PTT_13680, PTT_19514.
NADP+ => NADPH. beta-D-Glucose 6-phosphate + NADP+ <=> D-Glucono-1,5-lactone 6-phosphate + NADPH + H+ (R02736, EC 1.1.1.363, 1.1.1.49). Catalysed by glucose-6-phosphate 1-dehydrogenase: PTT_19468.
L-Ornithine => Putrescine. L-Ornithine <=> Putrescine + CO2 (R00670, EC 4.1.1.17). Catalysed by ornithine decarboxylase: PTT_20120.
Putrescine => Spermidine. S-Adenosylmethioninamine + Putrescine <=> 5'-Methylthioadenosine + Spermidine (R01920, EC 2.5.1.16). Catalysed by spermidine synthase: PTT_03586.
Cadaverine => Aminopropylcadaverine. S-Adenosylmethioninamine + Cadaverine <=> 5'-Methylthioadenosine + Aminopropylcadaverine (R08359, EC 2.5.1.16). Catalysed by spermidine synthase: PTT_03586.

Modules complete in this genome:
Glutathione biosynthesis, glutamate => glutathione (M00118)
